Organism: Eucalyptus grandis
Source: MapMan bin assignment (PLAZA 5.0)

Genes assigned to this bin (1):
- LOC104418408 (cysteine desulfurase, mitochondrial)

MapMan bin: Coenzyme metabolism > iron-sulfur cluster assembly machinery > mitochondrial ISC system > assembly phase > cysteine desulfurase (NFS1)
Identifier: 7.11.2.1.1
Parent bin: Coenzyme metabolism > iron-sulfur cluster assembly machinery > mitochondrial ISC system > assembly phase
